Carbohydrates and related molecules in Corynebacterium kutscheri DSM 20755
Subsystem of EMBL GEMs Corynebacterium kutscheri DSM 20755, a genome-scale metabolic model of Corynebacterium kutscheri DSM 20755. It holds 4 reactions and 1 gene.
The model file names no subsystems; reactions are grouped by the subsystem or pathway that their identifiers have in BiGG, VMH, KEGG or MetaCyc, so a group may be only a fragment of its pathway.

reaction | equation | compartment | EC | gene rule | PMID
BG_CELLB: Beta glucosidase  cellobiose | H2O + Cellobiose => 2 D-Glucose | extracellular space | 3.2.1.21, 3.2.1.74 | WP_046440865.1 | -
BG_MADG: Beta glucosidase  methyl alpha D glucoside | H2O + Alpha Methyl D glucoside => D-Glucose + Methanol | extracellular space | 3.2.1.21 | WP_046440865.1 | -
BG_MBDG: Beta glucosidase | H2O + Beta Methylglucoside => D-Glucose + Methanol | extracellular space | 3.2.1.21 | WP_046440865.1 | -
GNKr: Gluconokinase | ATP + D Gluconate => 6-Phospho-D-gluconate + ADP + H+ | cytosol | 2.7.1.12 | - | -